L-histidine biosynthesis in Lysinibacillus halotolerans

Class: Amino-acid biosynthesis. Proteins placed by automatic annotation (unreviewed entries).

Sub-pathway: L-histidine from 5-phospho-alpha-D-ribose 1-diphosphate
Step 1 of 9: ATP phosphoribosyltransferase (EC 2.4.2.17). Genes: hisG (EC501_03105, A0A3M8HG04)
  1-(5-phospho-beta-D-ribosyl)-ATP + diphosphate = 5-phospho-alpha-D-ribose 1-diphosphate + ATP [RHEA:18473]
Step 3 of 9: phosphoribosyl-AMP cyclohydrolase (EC 3.5.4.19); phosphoribosyl-ATP diphosphatase (EC 3.6.1.31). Genes: hisI (EC501_03080, A0A3M8HF35)
  1-(5-phospho-beta-D-ribosyl)-5'-AMP + H2O = 1-(5-phospho-beta-D-ribosyl)-5-[(5-phospho-beta-D-ribosylamino)methylideneamino]imidazole-4-carboxamide [RHEA:20049]
  1-(5-phospho-beta-D-ribosyl)-ATP + H2O = 1-(5-phospho-beta-D-ribosyl)-5'-AMP + diphosphate + H(+) [RHEA:22828]
Step 5 of 9: imidazole glycerol-phosphate synthase (EC 4.3.2.10). Genes: hisF (EC501_03085, A0A3M8HEY6)
  5-[(5-phospho-1-deoxy-D-ribulos-1-ylimino)methylamino]-1-(5-phospho-beta-D-ribosyl)imidazole-4-carboxamide + L-glutamine = D-erythro-1-(imidazol-4-yl)glycerol 3-phosphate + 5-amino-1-(5-phospho-beta-D-ribosyl)imidazole-4-carboxamide + L-glutamate + H(+) [RHEA:24793]
Step 5 of 9: imidazole glycerol-phosphate synthase (EC 4.3.2.10); glutaminase (EC 3.5.1.2). Genes: hisH (EC501_03090, A0A3M8HFU3)
  5-[(5-phospho-1-deoxy-D-ribulos-1-ylimino)methylamino]-1-(5-phospho-beta-D-ribosyl)imidazole-4-carboxamide + L-glutamine = D-erythro-1-(imidazol-4-yl)glycerol 3-phosphate + 5-amino-1-(5-phospho-beta-D-ribosyl)imidazole-4-carboxamide + L-glutamate + H(+) [RHEA:24793]
  L-glutamine + H2O = L-glutamate + NH4(+) [RHEA:15889]
Step 6 of 9: imidazoleglycerol-phosphate dehydratase (EC 4.2.1.19). Genes: hisB (EC501_03095, A0A3M8HEW8)
  D-erythro-1-(imidazol-4-yl)glycerol 3-phosphate = 3-(imidazol-4-yl)-2-oxopropyl phosphate + H2O [RHEA:11040]
Step 7 of 9: histidinol-phosphate transaminase (EC 2.6.1.9). Genes: hisC (EC501_03505, A0A3M8HES3)
  L-histidinol phosphate + 2-oxoglutarate = 3-(imidazol-4-yl)-2-oxopropyl phosphate + L-glutamate [RHEA:23744]
Step 8 of 9: histidinol-phosphatase (EC 3.1.3.15). Genes: hisJ (EC501_04415, A0A3M8HDR6)
  L-histidinol phosphate + H2O = L-histidinol + phosphate [RHEA:14465]
Step 9 of 9: histidinol dehydrogenase (EC 1.1.1.23). Genes: hisD (EC501_03100, A0A3M8HEY3)
  L-histidinol + 2 NAD(+) + H2O = L-histidine + 2 NADH + 3 H(+) [RHEA:20641]

Not placed at a step:
Other members. Genes: hisZ (EC501_03110, A0A3M8HF87)
